Pathway: Teichoic acid biosynthesis - Xenorhabdus doucetiae
KEGG pathway xdo00552
Organism: Xenorhabdus doucetiae (Prokaryotes > Bacteria > Enterobacteria > Xenorhabdus)
Projected from a reference pathway through KEGG orthologs, so not all of it need apply to this organism.
Class: Metabolism > Glycan biosynthesis and metabolism

Teichoic acids (TAs) are a class of cell surface glycopolymers found in the cell wall of Gram-positive bacteria. They are anionic polymers consisting of glycerol phosphate (GroP) or ribitol phosphate (RboP) repeat units linked by phosphodiester bonds. There are two types of teichoic acids: wall teichoic acid (WTA), which is attached to peptidoglycan by a disaccharide linkage unit, and lipoteichoic acid (LTA), which is attached to the plasma membrane by the Glc-DAG anchor. The repat units of both WTA and LTA may further be modified by glycosyl residues and/or D-alanine esters, generating structural variations.

## Reactions
* di-trans,poly-cis-Undecaprenyl diphosphate => di-trans,poly-cis-Undecaprenyl phosphate. di-trans,poly-cis-Undecaprenyl diphosphate + H2O <=> di-trans,poly-cis-Undecaprenyl phosphate + Orthophosphate (R05627, EC 3.6.1.27). Catalysed by undecaprenyl-diphosphatase: ybjG (XDD1_1534).
* UDP-N-acetyl-D-glucosamine + di-trans,poly-cis-Undecaprenyl phosphate => N-Acetyl-alpha-D-glucosaminyl-diphospho-ditrans,octacis-undecaprenol. UDP-N-acetyl-D-glucosamine + di-trans,poly-cis-Undecaprenyl phosphate <=> N-Acetyl-alpha-D-glucosaminyl-diphospho-ditrans,octacis-undecaprenol + UMP (R12859, EC 2.7.8.33). Catalysed by UDP-GlcNAc:undecaprenyl-phosphate/decaprenyl-phosphate GlcNAc-1-phosphate transferase: wecA (XDD1_0346).
